Paenibacillus tritici PH55-1

Carbohydrate-active enzymes of this genome, by CAZy family (locus or protein name [GenBank protein]).
Taxonomy ID: 1873425
Lineage: cellular organisms; Bacteria; Bacillati; Bacillota; Bacilli; Caryophanales; Paenibacillaceae; Paenibacillus
Glycoside Hydrolases (GH) in 244 proteins; GlycosylTransferases (GT) in 64 proteins; Polysaccharide Lyases (PL) in 10 proteins; Carbohydrate Esterases (CE) in 21 proteins; Carbohydrate-Binding Modules (CBM) in 92 proteins

GH1 (5): KDC22_22910 [QUL53245.1]; KDC22_32590 (AscB) [QUL54919.1]; KDC22_27980 [QUL54135.1]; KDC22_01990 (AscB) [QUL55375.1]; KDC22_14875 [QUL57646.1]
GH2 (11): KDC22_12685 [QUL57241.1]; KDC22_09235 [QUL56642.1]; KDC22_20125 [QUL52740.1]; KDC22_11475 [QUL57032.1]; KDC22_06970 [QUL56249.1]; KDC22_28850 [QUL54273.1]; KDC22_22350 [QUL53148.1]; KDC22_12280 (UidA) [QUL57171.1]; KDC22_09675 [QUL56721.1]; KDC22_11925 [QUL57111.1]; KDC22_17710 [QUL52303.1]
GH3 (11): KDC22_07875 [QUL56408.1]; KDC22_22690 [QUL53208.1]; KDC22_15700 (NagZ) [QUL58221.1]; KDC22_16815 [QUL52139.1]; KDC22_28955 [QUL54292.1]; KDC22_24055 [QUL53442.1]; KDC22_01235 [QUL55245.1]; KDC22_24065 (BglX) [QUL58370.1]; KDC22_08495 [QUL56516.1]; KDC22_26660 (BglX) [QUL53890.1]; KDC22_01520 [QUL55292.1]
GH3+CBM6 (1): KDC22_07740 [QUL56385.1]
GH4 (5): KDC22_24260 [QUL53477.1]; KDC22_05285 [QUL55959.1]; KDC22_09425 [QUL56678.1]; KDC22_01285 [QUL55252.1]; KDC22_16425 [QUL57920.1]
GH5 (2): KDC22_23410 [QUL53328.1]; KDC22_19875 [QUL52692.1]
GH5+CBM13 (1): KDC22_12185 [QUL58166.1]
GH5+CBM3 (1): KDC22_32015 [QUL54817.1]
GH5+CBM59 (1): KDC22_17205 [QUL52210.1]
GH8 (2): KDC22_18865 [QUL52510.1]; KDC22_11965 [QUL57117.1]
GH9 (2): KDC22_23230 [QUL53295.1]; KDC22_12875 [QUL57275.1]
GH9+CBM3+CBM3 (1): KDC22_25670 [QUL53714.1]
GH9+CBM96 (1): KDC22_04765 [QUL55863.1]
GH10 (4): KDC22_03520 [QUL55654.1]; KDC22_12380 [QUL58173.1]; KDC22_12050 [QUL57134.1]; KDC22_12165 [QUL57153.1]
GH11 (1): KDC22_03910 [QUL55726.1]
GH13 (8): KDC22_22745 (TreC) [QUL53219.1]; KDC22_31330 [QUL54695.1]; KDC22_23305 (GtfA) [QUL53307.1]; KDC22_27025 [QUL53956.1]; KDC22_32830 [QUL54966.1]; KDC22_06915 [QUL56240.1]; KDC22_27780 [QUL54100.1]; KDC22_09375 [QUL56669.1]
GH13+CBM25+CBM25+CBM20 (1): KDC22_10080 [QUL56792.1]
GH16 (2): KDC22_12675 [QUL57239.1]; KDC22_25510 [QUL53689.1]
GH16+CBM13 (1): KDC22_10320 [QUL56830.1]
GH16+CBM4+CBM4+CBM6+CBM4+CBM4 (1): KDC22_25535 [QUL53694.1]
GH16+CBM56 (1): KDC22_12645 [QUL57233.1]
GH18 (2): KDC22_10590 [QUL56879.1]; KDC22_28440 [QUL54199.1]
GH18+CBM5+CBM12 (1): KDC22_26975 [QUL53946.1]
GH20 (5): KDC22_22660 [QUL53203.1]; KDC22_04800 [QUL55869.1]; KDC22_10415 (fragment) [QUL56848.1]; KDC22_04795 [QUL55868.1]; KDC22_16810 [QUL52138.1]
GH23 (2): KDC22_25060 [QUL53608.1]; KDC22_10135 [QUL58122.1]
GH24 (1): KDC22_01455 (fragment) [QUL55281.1]
GH26 (3): KDC22_24570 [QUL53524.1]; KDC22_04905 [QUL55888.1]; KDC22_07225 [QUL56288.1]
GH27 (3): KDC22_08225 [QUL56471.1]; KDC22_07405 [QUL56324.1]; KDC22_12190 [QUL57156.1]
GH28 (3): KDC22_23905 [QUL53414.1]; KDC22_27890 [QUL54118.1]; KDC22_09300 [QUL56655.1]
GH30 (3): KDC22_22290 [QUL53137.1]; KDC22_12310 [QUL57175.1]; KDC22_02325 [QUL55438.1]
GH30+CBMnc+CBM22+GH10+CBM9 (1): KDC22_12315 [QUL57176.1]
GH31 (6): KDC22_12070 [QUL57138.1]; KDC22_02565 [QUL55483.1]; KDC22_11985 [QUL57121.1]; KDC22_23870 [QUL53409.1]; KDC22_28495 [QUL54209.1]; KDC22_04395 (YicI) [QUL55795.1]
GH32 (5): KDC22_25585 [QUL58403.1]; KDC22_26050 [QUL53786.1]; KDC22_23535 [QUL53351.1]; KDC22_17025 [QUL52177.1]; KDC22_28520 [QUL54213.1]
GH35 (1): KDC22_09705 [QUL56727.1]
GH36 (3): KDC22_22605 [QUL53192.1]; KDC22_09745 [QUL56734.1]; KDC22_07185 [QUL56282.1]
GH38 (7): KDC22_07750 [QUL56387.1]; KDC22_23495 [QUL53343.1]; KDC22_22265 [QUL58334.1]; KDC22_28975 [QUL54296.1]; KDC22_22685 [QUL58342.1]; KDC22_28950 [QUL54291.1]; KDC22_22665 [QUL53204.1]
GH42 (4): KDC22_15670 [QUL57792.1]; KDC22_19080 [QUL52549.1]; KDC22_04430 [QUL58007.1]; KDC22_04440 [QUL55803.1]
GH43 (7): KDC22_11970 [QUL57118.1]; KDC22_08035 [QUL56439.1]; KDC22_11975 [QUL57119.1]; KDC22_12080 [QUL57140.1]; KDC22_14765 [QUL57628.1]; KDC22_27805 [QUL58425.1]; KDC22_22725 [QUL53215.1]
GH43+CBM22+CBM91 (1): KDC22_12375 [QUL57186.1]
GH43+CBM35 (1): KDC22_16505 [QUL52086.1]
GH43+CBM35+CBM35 (1): KDC22_10635 [QUL56885.1]
GH43+CBM35+CBM35+CBM35+CBM35 (1): KDC22_25975 [QUL53773.1]
GH43+CBM6 (2): KDC22_27460 [QUL54038.1]; KDC22_12055 [QUL57135.1]
GH43+CBM6+CBM36 (1): KDC22_12370 [QUL57185.1]
GH43+CBM91 (6): KDC22_18970 [QUL52529.1]; KDC22_09295 [QUL56654.1]; KDC22_12060 [QUL57136.1]; KDC22_22730 [QUL53216.1]; KDC22_23885 [QUL58367.1]; KDC22_22390 [QUL53153.1]
GH48+CBM3 (1): KDC22_25665 [QUL58406.1]
GH51 (4): KDC22_11470 [QUL57031.1]; KDC22_23405 [QUL53327.1]; KDC22_08845 [QUL56580.1]; KDC22_12775 [QUL57258.1]
GH52 (1): KDC22_18985 [QUL52532.1]
GH53+CBM61+CBM61 (1): KDC22_11895 [QUL57106.1]
GH59 (1): KDC22_22565 [QUL53185.1]
GH65 (5): KDC22_21940 [QUL53073.1]; KDC22_21945 [QUL53074.1]; KDC22_09380 [QUL56670.1]; KDC22_25995 [QUL53777.1]; KDC22_31510 (PgmB) [QUL54723.1]
GH66 (1): KDC22_06910 [QUL56239.1]
GH67 (1): KDC22_22365 [QUL53149.1]
GH73 (1): KDC22_15155 [QUL57696.1]
GH74+CBM3 (1): KDC22_13060 [QUL57309.1]
GH76 (2): KDC22_26460 [QUL53853.1]; KDC22_26465 [QUL58413.1]
GH76+CBM35 (1): KDC22_26455 [QUL53852.1]
GH78 (2): KDC22_22220 [QUL53124.1]; KDC22_24115 [QUL53451.1]
GH84 (1): KDC22_16560 [QUL52096.1]
GH85 (1): KDC22_22720 [QUL53214.1]
GH88 (9): KDC22_23200 [QUL53289.1]; KDC22_07235 (fragment) [QUL56290.1]; KDC22_01380 [QUL55270.1]; KDC22_23890 [QUL53411.1]; KDC22_26490 [QUL53858.1]; KDC22_22495 [QUL53172.1]; KDC22_18980 [QUL52531.1]; KDC22_07240 (fragment) [QUL56291.1]; KDC22_25885 [QUL53756.1]
GH92 (1): KDC22_23195 [QUL53288.1]
GH94 (8): KDC22_24050 [QUL53441.1]; KDC22_13155 [QUL57327.1]; KDC22_03995 [QUL55741.1]; KDC22_25530 [QUL53693.1]; KDC22_09065 [QUL58099.1]; KDC22_28845 [QUL54272.1]; KDC22_26655 [QUL53889.1]; KDC22_01180 [QUL55236.1]
GH95 (4): KDC22_08265 [QUL56476.1]; KDC22_28775 [QUL54260.1]; KDC22_23380 [QUL53322.1]; KDC22_12015 [QUL57127.1]
GH105 (8): KDC22_26420 [QUL53846.1]; KDC22_07755 [QUL58068.1]; KDC22_03890 [QUL55722.1]; KDC22_09320 [QUL56659.1]; KDC22_28895 [QUL58446.1]; KDC22_01525 [QUL57960.1]; KDC22_09240 [QUL56643.1]; KDC22_27895 [QUL58429.1]
GH106 (2): KDC22_08180 (fragment) [QUL56462.1]; KDC22_08185 (fragment) [QUL56463.1]
GH113 (1): KDC22_17230 [QUL52214.1]
GH119+CBM25+CBM25+CBM20 (1): KDC22_10085 [QUL56793.1]
GH120 (1): KDC22_12085 [QUL57141.1]
GH125 (3): KDC22_28980 [QUL54297.1]; KDC22_22870 [QUL58347.1]; KDC22_22675 [QUL53206.1]
GH126 (1): KDC22_31675 [QUL54756.1]
GH127 (1): KDC22_27810 [QUL54105.1]
GH130 (10): KDC22_28945 [QUL54290.1]; KDC22_08135 [QUL58075.1]; KDC22_01080 [QUL55218.1]; KDC22_07110 [QUL56270.1]; KDC22_08175 [QUL56461.1]; KDC22_17220 [QUL52213.1]; KDC22_08465 [QUL56511.1]; KDC22_08115 [QUL58074.1]; KDC22_17260 [QUL52220.1]; KDC22_22670 [QUL53205.1]
GH136+CBM66 (1): KDC22_11000 [QUL56951.1]
GH141 (1): KDC22_28865 [QUL54275.1]
GH146 (3): KDC22_11990 [QUL57122.1]; KDC22_16830 [QUL52142.1]; KDC22_08075 [QUL58072.1]
GH148 (1): KDC22_24130 [QUL53454.1]
GH151 (1): KDC22_25970 [QUL53772.1]
GH154 (2): KDC22_22490 [QUL53171.1]; KDC22_22505 [QUL53174.1]
GH161 (1): KDC22_02330 [QUL55439.1]
GH170 (1): KDC22_19925 [QUL52702.1]
GH172 (2): KDC22_17080 [QUL52188.1]; KDC22_17045 [QUL52181.1]
GT2 (25): KDC22_24800 [QUL53564.1]; KDC22_27285 [QUL54003.1]; KDC22_27170 [QUL53983.1]; KDC22_30035 [QUL54471.1]; KDC22_04870 [QUL55882.1]; KDC22_22995 [QUL58351.1]; KDC22_12705 [QUL57245.1]; KDC22_01610 [QUL57962.1]; KDC22_03560 [QUL55662.1]; KDC22_30835 [QUL58478.1]; KDC22_30030 [QUL54470.1]; KDC22_04845 [QUL55878.1]; KDC22_27180 [QUL53985.1]; KDC22_06500 [QUL56173.1]; KDC22_26740 [QUL53905.1]; KDC22_06385 [QUL56152.1]; KDC22_27290 [QUL54004.1]; KDC22_31660 [QUL54753.1]; KDC22_03195 [QUL55596.1]; KDC22_01335 [QUL55261.1]; KDC22_22975 [QUL53254.1]; KDC22_23020 [QUL53259.1]; KDC22_27280 (fragment) [QUL54002.1]; KDC22_30055 [QUL54474.1]; KDC22_23065 [QUL53268.1]
GT4 (15): KDC22_26250 [QUL53816.1]; KDC22_27205 [QUL53990.1]; KDC22_04880 [QUL55884.1]; KDC22_12735 [QUL57251.1]; KDC22_01765 [QUL55333.1]; KDC22_26735 [QUL53904.1]; KDC22_04875 [QUL55883.1]; KDC22_27165 [QUL53982.1]; KDC22_20740 (BshA) [QUL52849.1]; KDC22_27160 [QUL53981.1]; KDC22_04885 [QUL55885.1]; KDC22_01805 [QUL55341.1]; KDC22_11305 [QUL57006.1]; KDC22_26255 [QUL53817.1]; KDC22_26290 [QUL53824.1]
GT5 (1): KDC22_18355 (GlgA) [QUL52419.1]
GT26 (3): KDC22_30625 [QUL58475.1]; KDC22_04530 [QUL55820.1]; KDC22_04855 [QUL55880.1]
GT28 (2): KDC22_24890 (MurG) [QUL53579.1]; KDC22_05135 [QUL55932.1]
GT35 (2): KDC22_04240 (GlgP) [QUL55770.1]; KDC22_02915 [QUL55547.1]
GT51 (3): KDC22_18660 [QUL52475.1]; KDC22_00525 [QUL55132.1]; KDC22_13485 [QUL57390.1]
GT108 (3): KDC22_07115 [QUL58059.1]; KDC22_01775 [QUL55335.1]; KDC22_23520 [QUL53348.1]
GT119 (4): KDC22_24895 (SpovE) [QUL53580.1]; KDC22_13530 (FtsW) [QUL57399.1]; KDC22_30795 [QUL54606.1]; KDC22_30800 [QUL54607.1]
GT121 (2): KDC22_04850 [QUL55879.1]; KDC22_04860 [QUL58014.1]
GT133 (1): KDC22_26725 [QUL53902.1]
GTnc (2): KDC22_24760 (PseG) [QUL53556.1]; KDC22_26730 [QUL53903.1]
PL1+CBM77 (1): KDC22_01135 [QUL55227.1]
PL3 (1): KDC22_22780 [QUL58344.1]
PL8 (2): KDC22_23190 [QUL53287.1]; KDC22_23180 [QUL53286.1]
PL8+CBM32+CBM32 (1): KDC22_01085 [QUL55219.1]
PL9 (1): KDC22_16735 [QUL52126.1]
PL12 (1): KDC22_05065 [QUL55919.1]
PL33 (1): KDC22_22500 [QUL53173.1]
PL42 (1): KDC22_16405 [QUL57916.1]
PLnc (1): KDC22_26715 [QUL53900.1]
CE2 (2): KDC22_20105 [QUL52736.1]; KDC22_07425 [QUL58063.1]
CE4 (8): KDC22_18310 [QUL52410.1]; KDC22_03150 [QUL55587.1]; KDC22_08440 [QUL56507.1]; KDC22_04645 [QUL55843.1]; KDC22_19285 [QUL52586.1]; KDC22_21040 [QUL52906.1]; KDC22_29560 (PdaB) [QUL54386.1]; KDC22_05105 [QUL55926.1]
CE4+CBM36 (1): KDC22_32000 [QUL58509.1]
CE7 (2): KDC22_28540 [QUL54217.1]; KDC22_12745 [QUL57253.1]
CE8 (1): KDC22_09310 [QUL56657.1]
CE9 (3): KDC22_27150 (NagA) [QUL53979.1]; KDC22_10455 [QUL56854.1]; KDC22_16805 [QUL52137.1]
CE12 (1): KDC22_22155 [QUL53111.1]
CE14 (2): KDC22_20265 [QUL52764.1]; KDC22_20745 (Bshb1) [QUL52850.1]
CE20 (1): KDC22_24125 [QUL53453.1]
CBM2+CBM2 (1): KDC22_32330 [QUL54870.1]
CBM6+GH28 (1): KDC22_11800 [QUL57088.1]
CBM9+GH167 (2): KDC22_26365 [QUL53835.1]; KDC22_26450 [QUL53851.1]
CBM9+GH39 (1): KDC22_09145 [QUL56627.1]
CBM12+GH23 (1): KDC22_03690 [QUL57993.1]
CBM13 (1): KDC22_07365 [QUL56316.1]
CBM13+CBM13 (1): KDC22_07350 [QUL56313.1]
CBM22+CBM22+GH10+CBM9 (1): KDC22_08355 [QUL56492.1]
CBM22+CBM22+GH10+CBMnc+CBM9 (1): KDC22_23375 [QUL53321.1]
CBM32 (1): KDC22_04910 [QUL55889.1]
CBM32+CBM32 (1): KDC22_32695 [QUL54940.1]
CBM32+CBM35+CBM32+CBM35+GH87 (1): KDC22_12995 [QUL57298.1]
CBM32+CBM35+CBM32+GH87 (1): KDC22_16020 [QUL57848.1]
CBM34+GH13 (3): KDC22_18345 [QUL52417.1]; KDC22_09395 [QUL56673.1]; KDC22_25565 [QUL58402.1]
CBM35 (1): KDC22_01515 [QUL55291.1]
CBM35+GH26 (1): KDC22_07220 [QUL56287.1]
CBM35+GH26+CBM3 (1): KDC22_19900 [QUL52697.1]
CBM35+GH39+CBM35+CBM35 (1): KDC22_12210 [QUL57159.1]
CBM36+GH8+CBM66 (1): KDC22_32865 [QUL54973.1]
CBM42 (1): KDC22_17015 (fragment) [QUL52175.1]
CBM48+GH13 (2): KDC22_18360 (GlgB) [QUL52420.1]; KDC22_01820 (PulA) [QUL55344.1]
CBM48+GH13+CBM41 (1): KDC22_08600 (PulA) [QUL56537.1]
CBM50 (4): KDC22_29410 [QUL54375.1]; KDC22_18315 [QUL52411.1]; KDC22_33065 [QUL55010.1]; KDC22_18575 [QUL52459.1]
CBM50+CBM50 (2): KDC22_26120 [QUL53790.1]; KDC22_10955 [QUL56943.1]
CBM50+CBM50+GH18 (1): KDC22_01240 [QUL55246.1]
CBM54 (2): KDC22_09330 [QUL56661.1]; KDC22_01250 [QUL55248.1]
CBM54+GH16+CBM4+CBM4+CBM4+CBM4+CBM4 (1): KDC22_27870 [QUL54115.1]
CBM56+GH64 (1): KDC22_15830 [QUL58227.1]
CBM62+CBM62 (1): KDC22_23910 [QUL53415.1]
CBM66+GH28+CBM66 (1): KDC22_32385 [QUL54880.1]
CBM108 (1): KDC22_05305 [QUL55963.1]
CBMnc+GT39 (1): KDC22_03190 [QUL55595.1]